Organism: Amphiplicatus metriothermophilus. Proteins placed by automatic annotation (unreviewed entries).

Sub-pathway: AMP from IMP
Step 1 of 2: adenylosuccinate synthase (EC 6.3.4.4). Genes: purA (SAMN06297382_2696, A0A239PZG9)
  IMP + L-aspartate + GTP = N(6)-(1,2-dicarboxyethyl)-AMP + GDP + phosphate + 2 H(+) [RHEA:15753]
Step 2 of 2: adenylosuccinate lyase (EC 4.3.2.2). Genes: SAMN06297382_1017 (A0A239PNY4)
  (2S)-2-[5-amino-1-(5-phospho-beta-D-ribosyl)imidazole-4-carboxamido]succinate = 5-amino-1-(5-phospho-beta-D-ribosyl)imidazole-4-carboxamide + fumarate [RHEA:23920]
  N(6)-(1,2-dicarboxyethyl)-AMP = fumarate + AMP [RHEA:16853]

Pathway: AMP biosynthesis via de novo pathway (purine metabolism) in Amphiplicatus metriothermophilus.
